Protein biosynthesis > aminoacyl-tRNA synthetase activities > alanine-tRNA ligase
Lonicera japonica, MapMan bin assignment (PLAZA 5.0)

Identifier: 17.2.1
Parent bin: Protein biosynthesis > aminoacyl-tRNA synthetase activities

Genes assigned to this bin (2):
- Lj8C169G8
- Lj9C403T6
